Galactose metabolism in Rhodococcus equi 103S

Class: Carbohydrate metabolism. Proteins placed by automatic annotation (unreviewed entries).

Member: UDP-glucose--hexose-1-phosphate uridylyltransferase (EC 2.7.7.12). Genes: galT (REQ_39890, A0A3S5YBM9)
  alpha-D-galactose 1-phosphate + UDP-alpha-D-glucose = alpha-D-glucose 1-phosphate + UDP-alpha-D-galactose [RHEA:13989]
Member: UDP-glucose 4-epimerase (EC 5.1.3.2). Genes: REQ_20120 (A0A3S5Y6H0)
  UDP-alpha-D-glucose = UDP-alpha-D-galactose [RHEA:22168]
